Glutathione biosynthesis in Halomonas stenophila

Class: Sulfur metabolism. Proteins placed by automatic annotation (unreviewed entries).

Sub-pathway: glutathione from L-cysteine and L-glutamate
Step 1 of 2: glutamate--cysteine ligase (EC 6.3.2.2). Genes: gshA (FHR97_001941, A0A7W5ETD1)
  L-cysteine + L-glutamate + ATP = gamma-L-glutamyl-L-cysteine + ADP + phosphate + H(+) [RHEA:13285]
Step 2 of 2: glutathione synthase (EC 6.3.2.3). Genes: gshB (FHR97_001426, A0A7W5HKL8)
  gamma-L-glutamyl-L-cysteine + glycine + ATP = glutathione + ADP + phosphate + H(+) [RHEA:13557]
